EMBL GEMs Chlamydia psittaci 6BC: Vitamins and Cofactor Biosynthesis
Organism: Chlamydia psittaci 6BC
7 reactions and 5 genes.
The model file names no subsystems; reactions are grouped by the subsystem or pathway that their identifiers have in BiGG, VMH, KEGG or MetaCyc, so a group may be only a fragment of its pathway.

reaction | equation | compartment | EC | gene rule | PMID
CPPPGOAN2: Oxygen Independent coproporphyrinogen-III oxidase | 2 S-Adenosyl-L-methionine + Coproporphyrinogen III + 2 NADPH + 2 Ferredoxin (oxidized form 4:2) => 2 CO2 + 2 5'-Deoxyadenosine + 2 H+ + 2 L-Methionine + 2 NADP+ + Protoporphyrinogen IX + 2 Ferredoxin (reduced form 4:2) | cytosol | - | hemW [WP_006343094_1] | -
PPPGO4: Protoporphyrinogen oxidase (anaerobic, FAD) | 3 FAD + Protoporphyrinogen IX => 3 FADH2 + Protoporphyrin | cytosol | - | G5O_RS09525 [WP_006343537_1] | -
FUTS: Futalosine synthase | Chorismate + H+ + IMP + Phosphoenolpyruvate => CO2 + 2 Phosphate + Pyruvate + Futalosine | cytosol | - | - | -
FUTH: Futalosine hydrolase | H2O + Futalosine => Hypoxanthine + De-hypoxanthine futalosine | cytosol | 3.2.2.26 | - | -
DHXFUTC: Dehypoxanthinylfutalosine cyclase | 2 S-Adenosyl-L-methionine + 2 Flavodoxin reduced + De-hypoxanthine futalosine => 2 5'-Deoxyadenosine + 2 Flavodoxin semi oxidized + 2 L-Methionine + Cyclic de-hypoxanthine futalosine | cytosol | - | G5O_RS06340 [WP_006342908_1] or mqnC [WP_006343514_1] | -
DHNAS: 1,4-dihydroxy-6-naphthoate synthase | Cyclic de-hypoxanthine futalosine => 1,4-Dihydroxy-2-naphthoate + D-Glyceraldehyde | cytosol | - | G5O_RS07075 [WP_006343056_1] | -
MTHFR: 5,10-methylenetetrahydrofolate reductase (FADH2) | FADH2 + H+ + 5,10-Methylenetetrahydrofolate => 5-Methyltetrahydrofolate + FAD | cytosol | 1.7.99.5 | - | -